# Bacterial chemotaxis - Cytobacillus firmus
KEGG pathway cfir02030
Organism: Cytobacillus firmus (Prokaryotes > Bacteria > Bacilli > Cytobacillus)
The steps and any description are KEGG's general ones. This genome's genes are matched to them by orthology.
Class: Cellular Processes > Cell motility

Interactions and regulation (reference wiring, genes placed by orthology)
- Key: -> activation, -| inhibition, => induced expression, =| repressed expression, --- binding, -+- dissociation, ..> indirect effect, -/- lost interaction, ... state change.
- NAF01_02160 [cheA]/NAF01_09315 [cheA] -> NAF01_09265 [cheY]/NAF01_09795 [cheY]; NAF01_09310 [cheB]; NAF01_08145 [cheV] (phosphorylation)
- NAF01_09310 [cheB] -> NAF01_07920 [mcp] group (NAF01_07920 [mcp], NAF01_10485 [mcp], NAF01_12475 [mcp], NAF01_23165 [mcp], NAF01_23170 [mcp], NAF01_23465 [mcp], NAF01_23880 [mcp], NAF01_24435 [mcp]) (demethylation, inhibition)
- NAF01_07920 [mcp] group -> the complex of NAF01_09320 [cheW]/NAF01_18115 [cheW] + NAF01_02160 [cheA]/NAF01_09315 [cheA]
- NAF01_09265 [cheY]/NAF01_09795 [cheY] ..> the complex of fliY + fliM + fliG
- NAF01_09265 [cheY]/NAF01_09795 [cheY] -+- NAF01_09325 [cheC]
- NAF01_09325 [cheC] --- NAF01_09330 [cheD]
- NAF01_09330 [cheD] -> NAF01_07920 [mcp] group
- the complex of fliY + fliM + fliG ..> the complex of motA/motP + motB
- NAF01_02165 [cheR]/NAF01_17560 [cheR] -> NAF01_07920 [mcp] group (methylation, inhibition)
- fliY -| NAF01_09265 [cheY]/NAF01_09795 [cheY] (dephosphorylation)
- D-Ribose -> NAF01_03175 [rbsB]
- Dipeptide -> NAF01_05805 [dppA]

Genes
- NAF01_07920: methyl-accepting chemotaxis protein [K03406]
- NAF01_10485: methyl-accepting chemotaxis protein [K03406]
- NAF01_12475: methyl-accepting chemotaxis protein [K03406]
- NAF01_23165: methyl-accepting chemotaxis protein [K03406]
- NAF01_23170: methyl-accepting chemotaxis protein [K03406]
- NAF01_23465: methyl-accepting chemotaxis protein [K03406]
- NAF01_23880: HAMP domain-containing methyl-accepting chemotaxis protein [K03406]
- NAF01_24435: methyl-accepting chemotaxis protein [K03406]
- NAF01_03175: substrate-binding domain-containing protein [K10439]
- NAF01_05805: ABC transporter substrate-binding protein [K12368]
- NAF01_02160: ATP-binding protein [K03407; EC 2.7.13.3]
- NAF01_09315: chemotaxis protein CheA [K03407; EC 2.7.13.3]
- NAF01_09320: chemotaxis protein CheW [K03408]
- NAF01_18115: chemotaxis protein CheW [K03408]
- NAF01_09265: response regulator [K03413]
- NAF01_09795: response regulator [K03413]
- NAF01_09325: chemotaxis protein CheC [K03410]
- NAF01_09310: chemotaxis response regulator protein-glutamate methylesterase [K03412; EC 3.1.1.61, 3.5.1.44]
- NAF01_08145: chemotaxis protein [K03415]
- NAF01_09330: chemotaxis protein CheD [K03411; EC 3.5.1.44]
- NAF01_02165: protein-glutamate O-methyltransferase CheR [K00575; EC 2.1.1.80]
- NAF01_17560: protein-glutamate O-methyltransferase CheR [K00575; EC 2.1.1.80]
- fliG (NAF01_09200): flagellar motor switch protein FliG [K02410]
- fliM (NAF01_09255): flagellar motor switch protein FliM [K02416]
- fliY (NAF01_09260): flagellar motor switch phosphatase FliY [K02417]
- motA (NAF01_05220): flagellar motor stator protein MotA [K02556]
- motP (NAF01_20220): flagellar motor protein MotP [K02556]
- motB (NAF01_05225): flagellar motor protein MotB [K02557]
- motB (NAF01_20215): flagellar motor protein MotB [K02557]
